# Acarbose and validamycin biosynthesis - Gymnodinialimonas ceratoperidinii
KEGG pathway gce00525
Organism: Gymnodinialimonas ceratoperidinii (Prokaryotes > Bacteria > Alphaproteobacteria > Gymnodinialimonas)
The steps and any description are KEGG's general ones. This genome's genes are matched to them by orthology.
Class: Metabolism > Biosynthesis of other secondary metabolites

## Reactions
D-Glucose 1-phosphate => dTDP-glucose. dTTP + D-Glucose 1-phosphate <=> Diphosphate + dTDP-glucose (R02328, EC 2.7.7.24). Catalysed by glucose-1-phosphate thymidylyltransferase: rfbA (KYE46_03900).
dTDP-glucose => dTDP-4-oxo-6-deoxy-D-glucose. dTDP-glucose <=> dTDP-4-oxo-6-deoxy-D-glucose + H2O (R06513, EC 4.2.1.46). Catalysed by dTDP-glucose 4,6-dehydratase: rfbB (KYE46_03890).
